Murein Recycling in Segniliparus rotundus DSM 44985
Subsystem of EMBL GEMs Segniliparus rotundus DSM 44985, a genome-scale metabolic model of Segniliparus rotundus DSM 44985. It holds 5 reactions and 2 genes.
The model file names no subsystems; reactions are grouped by the subsystem or pathway that their identifiers have in BiGG, VMH, KEGG or MetaCyc, so a group may be only a fragment of its pathway.

1. D-alanine-D-alanine dipeptidase (ALAALAD), EC 3.4.13.22
   D-Alanyl-D-alanine + H2O -> 2 D-Alanine  (cytosol)
   Genes: WP_013139090.1

2. Murein D,D-endopeptidase (murein4px4p) (periplasm) (MDDEP1pp)
   H2O + Two disacharide linked murein units, tetrapeptide corsslinked tetrapeptide (A2pm->D-ala) (middle of chain) -> Two linked disacharide tetrapeptide murein units (uncrosslinked, middle of chain)  (periplasm)
   Genes: WP_013137340.1

3. Murein lytic transglycosylase (murein4p4p) (periplasm) (MLTGY1pp)
   Two linked disacharide tetrapeptide murein units (uncrosslinked, middle of chain) -> 2 N-Acetyl-D-glucosamine(anhydrous)N-Acetylmuramyl-tetrapeptide  (periplasm)

4. N-Acetyl-D-glucosamine(anhydrous)N-Acetylmuramyl-tetrapeptide amidase (periplasm) (AGM4PApp)
   N-Acetyl-D-glucosamine(anhydrous)N-Acetylmuramyl-tetrapeptide + H2O -> L-alanine-D-glutamate-meso-2,6-diaminoheptanedioate-D-alanine + N-Acetyl-D-glucosamine(anhydrous)N-Acetylmuramic acid  (periplasm)

5. Murein D,D-endopeptidase (murein5px4p) (periplasm) (MDDEP3pp)
   H2O + Two disacharide linked murein units, pentapeptide crosslinked tetrapeptide (A2pm->D-ala) (middle of chain) -> Two linked disacharide pentapeptide and tetrapeptide murein units (uncrosslinked, middle of chain)  (periplasm)
   Genes: WP_013137340.1